A KEGG organism pathway
Organism: Spiroplasma cantharicola (Prokaryotes > Bacteria > Mycoplasmatota > Spiroplasma)
The steps and any description are KEGG's general ones. This genome's genes are matched to them by orthology.

Genes:
mnmA (SCANT_v1c03160): tRNA-specific 2-thiouridylase MnmA [K00566; EC 2.8.1.13]
thiI (SCANT_v1c08620): thiamine biosynthesis protein ThiI [K03151; EC 2.8.1.4]

This pathway is Sulfur relay system - Spiroplasma cantharicola.
KEGG pathway scj04122
Class: Genetic Information Processing > Folding, sorting and degradation

Ubiquitin and ubiquitin-like proteins (Ubls) are signalling messengers that control many cellular functions, such as cell proliferation, apoptosis, and DNA repair. It is suggested that Ub-protein modification evolved from prokaryotic sulfurtransfer systems. Molybdenum cofactor (Moco) and thiamin are sulfur-containing cofactors whose biosynthesis includes a key sulfur transfer step that uses unique sulfur carrier proteins, MoaD and ThiS. Ubiquitin, MoaD, and ThiS are all structurally related proteins whose C-termini are activated through adenylation by homologous E1-like enzymes. s2T biosynthesis may share similar chemistry with Moco and thiamin synthesis. In Saccharomyces cerevisiae, Urm1 and Uba4 function as part of a ubl protein conjugation system, though they have sequence homology to bacterial sulfur-transfer enzymes and the ability to function in sulfur transfer.
